Crk
Organism: Mus musculus (translated from human by orthology)
Identifier: Q64010
Protein name: Adapter molecule crk

Regulation collected from pathway and interaction resources:
1. Phosphorylation at Ser41 by Pak1 [PhosphoSite, RLIMS-P, Sparser; PMID 22848689, 24529727, 25956913, 33801580]
2. Phosphorylation at Tyr221 by Abl1 [HPRD, KEA, Li2012, PhosphoSite, REACH, RLIMS-P, SIGNOR, Sparser, dbPTM, phosphoELM; PMID 11956190, 12198159, 17016520, 20068231, 8875975, 9480911, 9642287, 17570479, 8194526, 9480991, 11080615, 12955086, 16267043, 16919435, 18835194, 19001122, 19426560, 21602891, 21779437, 22848689, 23124138, 25860930, 31848320, 33801580, 7542925, 17081983, 19534553]; Egfr [BEL-Large-Corpus, HPRD, KEA, Li2012, PhosphoSite, REACH, SIGNOR, Sparser, phosphoELM; PMID 11956190, 12198159, 17016520, 20068231, 8875975, 9480911, 9642287, 8194526, 9480991, 15212693, 17399949, 21602891, 26656091]; Igf1r [HPRD, KEA, PhosphoSite, SIGNOR, Sparser, phosphoELM; PMID 11956190, 12198159, 17016520, 20068231, 8875975, 9480911, 9642287, 8194526, 9480991]; Abl2 [HPRD, KEA, PhosphoSite, SIGNOR, phosphoELM; PMID 11956190, 12198159, 17016520, 20068231, 8875975, 9480911, 9642287, 8194526, 15886098]; Igf1r [PhosphoSite, SIGNOR; PMID 9480911]; Abl2 [SIGNOR; PMID 15886098]
3. Phosphorylation at Tyr239 by Abl1 [PhosphoSite]
4. Phosphorylation at Tyr251 by Abl1 [PhosphoSite, RLIMS-P; PMID 21602891]